Organism: Roseateles saccharophilus. Proteins placed by automatic annotation (unreviewed entries).

Member: molybdopterin synthase (EC 2.8.1.12). Genes: EV671_102353 (A0A4R3UND1)
  2 [molybdopterin-synthase sulfur-carrier protein]-C-terminal-Gly-aminoethanethioate + cyclic pyranopterin phosphate + H2O = molybdopterin + 2 [molybdopterin-synthase sulfur-carrier protein]-C-terminal Gly-Gly + 2 H(+) [RHEA:26333]
Member: molybdopterin adenylyltransferase (EC 2.7.7.75). Genes: EV671_1004153 (A0A4V2VSH0)
  molybdopterin + ATP + H(+) = adenylyl-molybdopterin + diphosphate [RHEA:31331]
Member: molybdopterin molybdotransferase (EC 2.10.1.1). Genes: EV671_102365 (A0A4V2VPV5)
  adenylyl-molybdopterin + molybdate = Mo-molybdopterin + AMP + H(+) [RHEA:35047]
Member: GTP 3',8-cyclase (EC 4.1.99.22). Genes: moaA (EV671_104114, A0A4R3UI68), moaA (EV671_101222, A0A4R3V0R4)
  GTP + AH2 + S-adenosyl-L-methionine = (8S)-3',8-cyclo-7,8-dihydroguanosine 5'-triphosphate + 5'-deoxyadenosine + L-methionine + A + H(+) [RHEA:49576]
Member: cyclic pyranopterin monophosphate synthase (EC 4.6.1.17). Genes: moaC (EV671_103546, A0A4R3UJ28)
  (8S)-3',8-cyclo-7,8-dihydroguanosine 5'-triphosphate = cyclic pyranopterin phosphate + diphosphate [RHEA:49580]

Pathway: molybdopterin biosynthesis (cofactor biosynthesis) in Roseateles saccharophilus.
